Carbapenem biosynthesis - Pseudovibrio sp. FO-BEG1
KEGG pathway psf00332
Organism: Pseudovibrio sp. FO-BEG1 (Prokaryotes > Bacteria > Alphaproteobacteria > Pseudovibrio)
Genes are placed on KEGG's reference pathway by orthology. The organism may not use every step.
Class: Metabolism > Biosynthesis of other secondary metabolites

Reactions
L-Glutamate => L-Glutamyl 5-phosphate. ATP + L-Glutamate <=> ADP + L-Glutamyl 5-phosphate (R00239, EC 2.7.2.11). Catalysed by glutamate 5-kinase: PSE_0716.
L-Glutamyl 5-phosphate => L-Glutamate 5-semialdehyde. L-Glutamate 5-semialdehyde + Orthophosphate + NADP+ <=> L-Glutamyl 5-phosphate + NADPH + H+ (R03313, EC 1.2.1.41). Catalysed by glutamate-5-semialdehyde dehydrogenase: proA (PSE_0715).
